Pentose and glucuronate interconversions in Staphylococcus pettenkoferi VCU012
Subsystem of AGORA2 Staphylococcus pettenkoferi VCU012, a genome-scale metabolic model of Staphylococcus pettenkoferi VCU012, version 2.01. It holds 5 reactions and 7 genes.

1. L-arabinitol:NADP oxidoreductase, EC 1.1.1.21
   L-arabinitol + NADP+ <=> L-arabinose + H+ + NADPH  (cytosol)
   Genes: g.28242.CDS.328 or g.28242.CDS.16

2. L-arabinose isomerase, EC 5.3.1.4
   L-arabinose <=> L-Ribulose  (cytosol)
   Genes: g.28242.CDS.1763

3. D ribose aldose ketose isomerase
   D-ribose <=> D-ribulose  (cytosol)
   Genes: g.28242.CDS.1356

4. L-ribulose-5-phosphate 3-epimerase, EC 5.1.3.22, 5.-.-.-
   L-Ribulose 5-phosphate <=> L-Xylulose 5-phosphate  (cytosol)
   Genes: 904314.5.1232_38.peg

5. xylose isomerase, EC 5.3.1.5
   aldehydo-D-xylose <=> D-xylulose  (cytosol)
   Genes: g.28242.CDS.1832 or g.28242.CDS.971